Tetrahydrofolate interconversion in Flexistipes sinusarabici DSM 4947

Class: One-carbon metabolism. Proteins placed by automatic annotation (unreviewed entries).

Member: glycine hydroxymethyltransferase (EC 2.1.2.1). Genes: glyA (Flexsi_1439, F8E892)
  (6R)-5,10-methylene-5,6,7,8-tetrahydrofolate + glycine + H2O = (6S)-5,6,7,8-tetrahydrofolate + L-serine [RHEA:15481]
Member: methylenetetrahydrofolate reductase (NADH) (EC 1.5.1.54); methylenetetrahydrofolate reductase [NAD(P)H] (EC 1.5.1.20). Genes: Flexsi_1430 (F8E883)
  (6S)-5-methyl-5,6,7,8-tetrahydrofolate + NAD(+) = (6R)-5,10-methylene-5,6,7,8-tetrahydrofolate + NADH + H(+) [RHEA:19821]
Member: methenyltetrahydrofolate cyclohydrolase (EC 3.5.4.9); methylenetetrahydrofolate dehydrogenase (NADP(+)) (EC 1.5.1.5). Genes: folD (Flexsi_0006, F8E6E8)
  (6R)-5,10-methenyltetrahydrofolate + H2O = (6R)-10-formyltetrahydrofolate + H(+) [RHEA:23700]
  (6R)-5,10-methylene-5,6,7,8-tetrahydrofolate + NADP(+) = (6R)-5,10-methenyltetrahydrofolate + NADPH [RHEA:22812]
